IMPORTMODELS (hanpo-GEM): Oxidative phosphorylation
Organism: Rhodotorula toruloides
12 reactions and 23 genes.

1. acetyl-CoA ACP transacylase (r_0099)
   acetyl-CoA + ACP1 ⇌ acetyl-ACP + CoA  (mitochondrion)
   Genes: RHTO_01048
   Note: Included by getModelFromHomology

2. ATP synthase (r_0226), EC 3.6.3.14
   ADP [mitochondrion] + 3 H+ [cytoplasm] + phosphate [mitochondrion] → ATP [mitochondrion] + 2 H+ [mitochondrion] + H2O [mitochondrion]
   Note: Modeling reaction required for intercellular transport, gene unknown

3. ATPase, cytosolic (r_0227), EC 3.6.1.5, 3.6.3.6
   ATP [cytoplasm] + H2O [cytoplasm] → ADP [cytoplasm] + H+ [extracellular] + phosphate [cytoplasm]
   Genes: RHTO_00390
   Note: Included by getModelFromHomology

4. Heme O synthase (r_0531), EC 2.5.1.-
   farnesyl diphosphate + ferroheme b + H2O → diphosphate + heme o  (mitochondrion)
   Genes: RHTO_04291
   Note: Included by getModelFromHomology

5. inorganic diphosphatase (r_0568), EC 3.6.1.1
   diphosphate + H2O → H+ + 2 phosphate  (cytoplasm)
   Genes: RHTO_00177
   Note: Included by getModelFromHomology

6. inorganic diphosphatase (r_0569), EC 3.6.1.1
   diphosphate + H2O → H+ + 2 phosphate  (mitochondrion)
   Genes: RHTO_00177
   Note: Included by getModelFromHomology

7. succinate dehydrogenase (ubiquinone-6) (r_1021), EC 1.3.5.1
   succinate + ubiquinone-6 ⇌ fumarate + ubiquinol-6  (mitochondrion)
   Genes: RHTO_00723 and RHTO_05714 and RHTO_00534 and RHTO_06068
   Note: Included by getModelFromHomology

8. V-ATPase, Golgi (r_1085), EC 3.1.-.-, 3.6.3.14
   ATP [cytoplasm] + H+ [cytoplasm] + H2O [cytoplasm] → ADP [cytoplasm] + 2 H+ [Golgi] + phosphate [cytoplasm]
   Note: Modeling reaction required for intercellular transport, gene unknown

9. V-ATPase, vacuole (r_1086), EC 3.1.-.-, 3.6.3.14
   ATP [cytoplasm] + H+ [cytoplasm] + H2O [cytoplasm] → ADP [cytoplasm] + 2 H+ [vacuole] + phosphate [cytoplasm]
   Note: Modeling reaction required for intercellular transport, gene unknown

10. NADH dehydrogenase (complex I) (t_0068), EC 1.6.5.3
   5 H+ [mitochondrion] + NADH [mitochondrion] + ubiquinone-6 [mitochondrion] → 4 H+ [cytoplasm] + NAD [mitochondrion] + ubiquinol-6 [mitochondrion]
   Genes: RHTO_00906 and RHTO_00668 and RHTO_07027

11. ferrocytochrome-c:oxygen oxidoreductase (r_0438), EC 1.9.3.1
   ferrocytochrome c [mitochondrion] + 1.266 H+ [mitochondrion] + 0.25 oxygen [mitochondrion] → ferricytochrome c [mitochondrion] + 0.633 H+ [cytoplasm] + 0.5 H2O [mitochondrion]
   Genes: (COX1 and COX2 and COX3 and RHTO_00755 and RHTO_05208 and RHTO_04577 and RHTO_01605 and RHTO_03666 and RHTO_01854 and RHTO_06415 and RHTO_06298 and RHTO_04910) or (COX1 and COX2 and COX3 and RHTO_00755 and RHTO_05208 and RHTO_04577 and RHTO_01605 and RHTO_03666 and RHTO_06415 and RHTO_06298 and RHTO_04910 and RHTO_01854) or (COX1 and COX2 and COX3 and RHTO_00755 and RHTO_04577 and RHTO_01605 and RHTO_03666 and RHTO_01854 and RHTO_05208 and RHTO_06415 and RHTO_06298 and RHTO_04910) or (COX1 and COX2 and COX3 and RHTO_00755 and RHTO_04577 and RHTO_01605 and RHTO_03666 and RHTO_05208 and RHTO_06415 and RHTO_06298 and RHTO_04910 and RHTO_01854)
   Note: Identified from homology, manual curation

12. ubiquinol:ferricytochrome c reductase (r_0439), EC 1.10.2.2
   2 ferricytochrome c [mitochondrion] + 1.266 H+ [mitochondrion] + ubiquinol-6 [mitochondrion] → 2 ferrocytochrome c [mitochondrion] + 2.532 H+ [cytoplasm] + ubiquinone-6 [mitochondrion]
   Note: Modeling reaction required for intercellular transport, gene unknown

Genes: RHTO_01048, RHTO_00390, COX1, COX2, COX3, RHTO_00755, RHTO_05208, RHTO_04577, RHTO_01605, RHTO_03666, RHTO_01854, RHTO_06415, RHTO_06298, RHTO_04910, RHTO_04291, RHTO_00177, RHTO_00723, RHTO_05714, RHTO_00534, RHTO_06068, RHTO_00906, RHTO_00668, RHTO_07027